A KEGG organism pathway
Organism: Candidatus Annandia pinicola (Prokaryotes > Bacteria > Enterobacteria > Annandia)
Genes are placed on KEGG's reference pathway by orthology. The organism may not use every step.
Only part of this genome's gene assignments is listed here.

Reaction sequence 1
Step 1: Carbamoyl phosphate + L-Ornithine => L-Citrulline. Carbamoyl phosphate + L-Ornithine <=> Orthophosphate + L-Citrulline (R01398, EC 2.1.3.3). Catalysed by ornithine carbamoyltransferase: argI (GFK87_00056).
Step 2: L-Citrulline + L-Aspartate => N-(L-Arginino)succinate. ATP + L-Citrulline + L-Aspartate <=> AMP + Diphosphate + N-(L-Arginino)succinate (R01954, EC 6.3.4.5). Catalysed by argininosuccinate synthase: argG (GFK87_00189).
Step 3: N-(L-Arginino)succinate => L-Arginine + Fumarate. N-(L-Arginino)succinate <=> Fumarate + L-Arginine (R01086, EC 4.3.2.1). Catalysed by argininosuccinate lyase: argH (GFK87_00188).

Further reactions
* L-Glutamine => Carbamoyl phosphate. 2 ATP + L-Glutamine + HCO3- + H2O <=> 2 ADP + Orthophosphate + L-Glutamate + Carbamoyl phosphate (R00575, EC 6.3.5.5). Catalysed by carbamoyl-phosphate synthase large subunit: carB (GFK87_00336); carbamoyl-phosphate synthase small subunit: carA (GFK87_00337).
* L-Glutamine => Ammonia. L-Glutamine + H2O <=> L-Glutamate + Ammonia (R00256, EC 6.3.5.5). Catalysed by carbamoyl-phosphate synthase large subunit: carB; carbamoyl-phosphate synthase small subunit: carA.

The pathway described above: Arginine biosynthesis - Candidatus Annandia pinicola
KEGG pathway apin00220
Class: Metabolism > Amino acid metabolism

Modules complete in this genome
* Arginine biosynthesis, ornithine => arginine (M00844)
